A KEGG organism pathway
Organism: Papio anubis (olive baboon) (Eukaryotes > Animals > Mammals > Primates)
The steps and any description are KEGG's general ones. This genome's genes are matched to them by orthology.

Interactions and regulation (reference wiring, genes placed by orthology):
- Key: -> activation, -| inhibition, => induced expression, =| repressed expression, --- binding, -+- dissociation, ..> indirect effect, -/- lost interaction, ... state change.
- L-Adrenaline -> ADRB1/ADRB2/ADRB3
- ADRB1/ADRB2/ADRB3 -> 101006785 [GNAS]/103887915 [GNAS]
- 101006785 [GNAS]/103887915 [GNAS] -> ADCY5/ADCY6
- ADCY5/ADCY6 -> 3',5'-Cyclic AMP
- 3',5'-Cyclic AMP -> PRKACA/PRKACB/PRKACG
- L-Noradrenaline -> ADRB1/ADRB2/ADRB3
- Prostaglandin E2 -> PTGER2/PTGER4
- PTGER2/PTGER4 -> 101006785 [GNAS]/103887915 [GNAS]
- Adenosine -> ADORA1
- ADORA1 -> GNAI3/GNAI2/GNAI1
- GNAI3/GNAI2/GNAI1 -| ADCY5/ADCY6
- ADCYAP1 -> ADCYAP1R1
- ADCYAP1R1 -> 101006785 [GNAS]/103887915 [GNAS]
- AQP1 -> PTGER2/PTGER4 (indirect effect)
- Calcium cation -| ADCY5/ADCY6
- EDN1/EDN2/EDN3 -> EDNRA
- EDNRA -> GNAQ
- EDNRA -| KCNJ2
- GNAQ -> PLCB1 group (PLCB1, PLCB4, PLCB2, PLCB3)
- PLCB1 group -> D-myo-Inositol 1,4,5-trisphosphate
- D-myo-Inositol 1,4,5-trisphosphate -> ITPR1/ITPR2/ITPR3
- AGTR1 -> Angiotensin II
- AGTR1 -> GNAQ
- Calcium cation -> PDE1B/PDE1A/101024526 [PDE1]; CALM2 group (CALM2, CALML5, CALML3, CALM1, CALM3, CALML6, CALML4)
- CALM2 group -> PPP3CA group (PPP3CA, PPP3CB, PPP3CC, PPP3R2, PPP3R1)
- Nitric oxide -> GUCY1A2 group (GUCY1A2, GUCY1A1, GUCY1B1, 101006944 [GUCY1B])
- GUCY1A2 group -> 3',5'-Cyclic GMP
- 3',5'-Cyclic GMP -| PDE3A/PDE3B
- NPPA -> NPR1
- NPR1 -> 3',5'-Cyclic GMP

Genes:
- 101020307: angiotensin-converting enzyme isoform X1 [K01283; EC 3.4.15.1]
- CTSB (101007225): cathepsin B isoform X1 [K01363; EC 3.4.22.1]
- REN (101018390): renin [K01380; EC 3.4.23.15]
- CALM2 (100997036): calmodulin-2 [K02183]
- CALML5 (100997835): calmodulin-like protein 5 [K02183]
- CALML3 (100998530): calmodulin-like protein 3 [K02183]
- CALM1 (101007101): calmodulin-1 isoform X1 [K02183]
- CALM3 (101011767): calmodulin-3 isoform X2 [K02183]
- CALML6 (101017532): calmodulin-like protein 6 [K02183]
- CALML4 (101019754): LOW QUALITY PROTEIN: calmodulin-like protein 4 [K02183]
- ADRB1 (110740390): beta-1 adrenergic receptor [K04141]
- ADRB2 (101001177): beta-2 adrenergic receptor [K04142]
- ADRB3 (110740414): adrenergic receptor beta-3 [K04143]
- AGTR1 (101003219): type-1 angiotensin II receptor [K04166]
- EDNRA (101024428): endothelin-1 receptor [K04197]
- PTGER2 (101014300): prostaglandin E2 receptor EP2 subtype isoform X2 [K04259]
- PTGER4 (101013075): prostaglandin E2 receptor EP4 subtype isoform X1 [K04261]
- ADORA1 (101000554): adenosine receptor A1 [K04265]
- PRKACA (101020553): cAMP-dependent protein kinase catalytic subunit alpha isoform X2 [K04345; EC 2.7.11.11]
- PRKACB (101026251): cAMP-dependent protein kinase catalytic subunit beta isoform X15 [K04345; EC 2.7.11.11]
- PRKACG (101026282): cAMP-dependent protein kinase catalytic subunit gamma [K04345; EC 2.7.11.11]
- PPP3CA (101024785): serine/threonine-protein phosphatase 2B catalytic subunit alpha isoform isoform X1 [K04348; EC 3.1.3.16]
- PPP3CB (101025310): serine/threonine-protein phosphatase 2B catalytic subunit beta isoform isoform X4 [K04348; EC 3.1.3.16]
- PPP3CC (101026693): serine/threonine-protein phosphatase 2B catalytic subunit gamma isoform isoform X4 [K04348; EC 3.1.3.16]
- ADCYAP1R1 (101026284): pituitary adenylate cyclase-activating polypeptide type I receptor [K04587]
- GNAI3 (101011013): guanine nucleotide-binding protein G(i) subunit alpha [K04630]
- GNAI2 (101011251): guanine nucleotide-binding protein G(i) subunit alpha-2 isoform X1 [K04630]
- GNAI1 (101020528): guanine nucleotide-binding protein G(i) subunit alpha-1 isoform X1 [K04630]
- 101006785: guanine nucleotide-binding protein G(s) subunit alpha [K04632]
- 103887915: guanine nucleotide-binding protein G(s) subunit alpha [K04632]
- GNAQ (101024177): guanine nucleotide-binding protein G(q) subunit alpha isoform X2 [K04634]
- CACNA1C (101026237): voltage-dependent L-type calcium channel subunit alpha-1C isoform X7 [K04850]
- CACNA1D (101002070): voltage-dependent L-type calcium channel subunit alpha-1D isoform X6 [K04851]
- CACNA1F (101019865): voltage-dependent L-type calcium channel subunit alpha-1F [K04853]
- CACNA1S (101025213): voltage-dependent L-type calcium channel subunit alpha-1S isoform X1 [K04857]
- ITPR1 (101017317): inositol 1,4,5-trisphosphate receptor type 1 isoform X1 [K04958]
- ITPR2 (101023200): inositol 1,4,5-trisphosphate receptor type 2 isoform X1 [K04959]
- ITPR3 (101001272): inositol 1,4,5-trisphosphate receptor type 3 isoform X1 [K04960]
- KCNJ2 (101000808): inward rectifier potassium channel 2 [K04996]
- 101007020: calcium-activated chloride channel regulator 1 [K05027]
- 101006695: calcium-activated chloride channel regulator 2 [K05028]
- 101007719: calcium-activated chloride channel regulator 4 [K05030]
- EDN3 (101003529): endothelin-3 [K05227]
- ADCYAP1 (101021595): pituitary adenylate cyclase-activating polypeptide [K05262]
- PLCB1 (100998763): 1-phosphatidylinositol 4,5-bisphosphate phosphodiesterase beta-1 isoform X1 [K05858; EC 3.1.4.11]
- PLCB4 (100999120): 1-phosphatidylinositol 4,5-bisphosphate phosphodiesterase beta-4 isoform X5 [K05858; EC 3.1.4.11]
- PLCB2 (101010000): 1-phosphatidylinositol 4,5-bisphosphate phosphodiesterase beta-2 isoform X4 [K05858; EC 3.1.4.11]
- PLCB3 (101012903): 1-phosphatidylinositol 4,5-bisphosphate phosphodiesterase beta-3 [K05858; EC 3.1.4.11]
- PPP3R2 (101004981): calcineurin subunit B type 2 [K06268]
- PPP3R1 (103877032): calcineurin subunit B type 1 [K06268]
- ADCY5 (101014828): adenylate cyclase type 5 [K08045; EC 4.6.1.1]
- ADCY6 (101008785): adenylate cyclase type 6 isoform X3 [K08046; EC 4.6.1.1]
- AGT (101013870): angiotensinogen isoform X2 [K09821]
- AQP1 (103882925): aquaporin-1 [K09864]
- GUCY1A2 (101014715): guanylate cyclase soluble subunit alpha-2 [K12318; EC 4.6.1.2]
- GUCY1A1 (103884727): guanylate cyclase soluble subunit alpha-1 isoform X1 [K12318; EC 4.6.1.2]
- 101006944: LOW QUALITY PROTEIN: guanylate cyclase soluble subunit beta-2-like [K12319; EC 4.6.1.2]
- GUCY1B1 (101024208): guanylate cyclase soluble subunit beta-1 isoform X1 [K12319; EC 4.6.1.2]
- NPR1 (101013269): atrial natriuretic peptide receptor 1 [K12323; EC 4.6.1.2]
- NPPA (101020837): natriuretic peptides A isoform X3 [K12334]
- PDE3B (101019574): cGMP-inhibited 3',5'-cyclic phosphodiesterase B isoform X1 [K13296; EC 3.1.4.17]
- PDE1B (101005995): calcium/calmodulin-dependent 3',5'-cyclic nucleotide phosphodiesterase 1B isoform X1 [K13755; EC 3.1.4.17]
- PDE1A (101008197): calcium/calmodulin-dependent 3',5'-cyclic nucleotide phosphodiesterase 1A isoform X8 [K13755; EC 3.1.4.17]
- 101024526: calcium/calmodulin-dependent 3',5'-cyclic nucleotide phosphodiesterase 1C isoform X1 [K13755; EC 3.1.4.17]
- ORAI1 (101023431): calcium release-activated calcium channel protein 1 [K16056]
- EDN1 (100999182): endothelin-1 [K16366]
- EDN2 (101015628): endothelin-2 [K16367]
- PDE3A (101002044): cGMP-inhibited 3',5'-cyclic phosphodiesterase A isoform X1 [K19021; EC 3.1.4.17]
- PRKG2 (101021599): cGMP-dependent protein kinase 2 isoform X1 [K19477; EC 2.7.11.12]

Name of this pathway: Renin secretion - Papio anubis (olive baboon)
KEGG pathway panu04924
Class: Organismal Systems > Endocrine system
